O-Antigen nucleotide sugar biosynthesis - Aerosticca soli
KEGG pathway rbd00541
Organism: Aerosticca soli (Prokaryotes > Bacteria > other Gammaproteobacteria > Aerosticca)
Derived from the reference map by orthology, which does not show that the pathway is active here.
Class: Metabolism > Glycan biosynthesis and metabolism

The O-antigen is a repetitive glycan polymer with a repeat unit of two to six sugar residues, and comprises the outermost and immunogenic domain of the lipopolysaccharide (map00540). Most of the sugar residues are derived from nucleotide sugars and the genes for their biosynthesis seem to be well conserved among Gram-negative bacterial species. They include UDP-sugars synthesized from Glc-1P via UDP-Glc or from GlcNAc-1P via UDP-GlcNAc, GDP-sugars synthesized from Fru-6P via GDP-Man, and dTDP-sugars and CDP-sugars synthesized from Glc-1P via dTDP-Glc and CDP-Glc, respectively. CMP-sugars are also synthesized from UDP-GlcNAc. The O-antigen nucleotide sugar biosynthesis genes often form gene clusters with glycosyltransferase genes and other processing genes such as for translocation and polymerization.

[dTDP-L-Rha biosynthesis, Glc-1P => dTDP-L-Rha (module M00793, complete in this genome)]
1. D-Glucose 1-phosphate => dTDP-glucose. dTTP + D-Glucose 1-phosphate <=> Diphosphate + dTDP-glucose (R02328, EC 2.7.7.24). Catalysed by glucose-1-phosphate thymidylyltransferase: ALSL_0200.
2. dTDP-glucose => dTDP-4-oxo-6-deoxy-D-glucose. dTDP-glucose <=> dTDP-4-oxo-6-deoxy-D-glucose + H2O (R06513, EC 4.2.1.46). Catalysed by dTDP-glucose 4,6-dehydratase: ALSL_0201.
3. dTDP-4-oxo-6-deoxy-D-glucose <=> dTDP-4-dehydro-beta-L-rhamnose (R06514, EC 5.1.3.13). Catalysed by dTDP-4-dehydrorhamnose 3,5-epimerase: ALSL_0199.
4. dTDP-4-dehydro-beta-L-rhamnose => dTDP-L-rhamnose. dTDP-L-rhamnose + NADP+ <=> dTDP-4-dehydro-beta-L-rhamnose + NADPH + H+ (R02777, EC 1.1.1.133). Catalysed by dTDP-4-dehydrorhamnose reductase: ALSL_0198.

[UDP-GalNAcA biosynthesis, UDP-GlcNAc => UDP-GalNAcA (module M01036, partly present)]
1. UDP-N-acetyl-alpha-D-glucosamine => UDP-N-acetyl-2-amino-2-deoxy-D-glucuronate. UDP-N-acetyl-alpha-D-glucosamine + 2 NAD+ + H2O <=> UDP-N-acetyl-2-amino-2-deoxy-D-glucuronate + 2 NADH + 2 H+ (R00421, EC 1.1.1.136). Catalysed by UDP-N-acetyl-D-glucosamine/UDP-N-acetyl-D-galactosamine dehydrogenase: ALSL_1409.
2. UDP-N-acetyl-2-amino-2-deoxy-D-glucuronate <=> UDP-N-acetyl-D-galactosaminuronic acid. Reaction R08706. No gene is listed for this step.
3. From the substrate of step 1: UDP-N-acetyl-alpha-D-glucosamine => UDP-N-acetyl-D-galactosamine. Reaction R00418. No gene is listed for this step.
4. UDP-N-acetyl-D-galactosamine => UDP-N-acetyl-D-galactosaminuronic acid. UDP-N-acetyl-D-galactosamine + 2 NAD+ + H2O <=> UDP-N-acetyl-D-galactosaminuronic acid + 2 NADH + 2 H+ (R06894, EC 1.1.1.-). Catalysed by UDP-N-acetyl-D-glucosamine/UDP-N-acetyl-D-galactosamine dehydrogenase: ALSL_1409.

[Further reactions]
  UDP-glucose => UDP-glucuronate. UDP-glucose + H2O + 2 NAD+ <=> UDP-glucuronate + 2 NADH + 2 H+ (R00286, EC 1.1.1.22). Catalysed by UDPglucose 6-dehydrogenase: ALSL_1957.
  CDP-4-dehydro-6-deoxy-D-glucose => CDP-4-dehydro-3,6-dideoxy-D-glucose. CDP-4-dehydro-3,6-dideoxy-D-glucose + NAD+ + H2O <=> CDP-4-dehydro-6-deoxy-D-glucose + NADH + H+ (R03391, EC 1.17.1.1). Catalysed by CDP-4-dehydro-6-deoxyglucose reductase, E3: ALSL_0414.
  CDP-4-dehydro-6-deoxy-D-glucose => CDP-4-dehydro-3,6-dideoxy-D-glucose. CDP-4-dehydro-3,6-dideoxy-D-glucose + NADP+ + H2O <=> CDP-4-dehydro-6-deoxy-D-glucose + NADPH + H+ (R03392, EC 1.17.1.1). Catalysed by CDP-4-dehydro-6-deoxyglucose reductase, E3: ALSL_0414.
  GDP-4-dehydro-6-deoxy-D-mannose => GDP-4-amino-4,6-dideoxy-alpha-D-mannose. GDP-4-amino-4,6-dideoxy-alpha-D-mannose + 2-Oxoglutarate <=> GDP-4-dehydro-6-deoxy-D-mannose + L-Glutamate (R10460, EC 2.6.1.102). Catalysed by perosamine synthetase: ALSL_1567.
  D-Mannose 1-phosphate <=> GDP-mannose. GTP + D-Mannose 1-phosphate <=> Diphosphate + GDP-mannose (R00885, EC 2.7.7.13). Catalysed by mannose-1-phosphate guanylyltransferase / mannose-6-phosphate isomerase: ALSL_0197.
  D-Glucose 1-phosphate <=> UDP-glucose. UTP + D-Glucose 1-phosphate <=> Diphosphate + UDP-glucose (R00289, EC 2.7.7.9). Catalysed by UTP--glucose-1-phosphate uridylyltransferase: ALSL_1968.
  N-Acetyl-alpha-D-glucosamine 1-phosphate => UDP-N-acetyl-alpha-D-glucosamine. UTP + N-Acetyl-alpha-D-glucosamine 1-phosphate <=> Diphosphate + UDP-N-acetyl-alpha-D-glucosamine (R00416, EC 2.7.7.23). Catalysed by bifunctional UDP-N-acetylglucosamine pyrophosphorylase / glucosamine-1-phosphate N-acetyltransferase: ALSL_2368.

[Other genes on the map]
  ALSL_1697: dTDP-glucose 4,6-dehydratase [K08679; EC 5.1.3.6]

[Compounds on the reference map, across all species]
UDP-glucose; UDP-N-acetyl-alpha-D-glucosamine; UDP-alpha-D-galactose; D-Fructose 6-phosphate; GDP-mannose; D-Glucose 1-phosphate; CMP-N-acetylneuraminate; UDP-glucuronate; UDP-N-acetyl-D-galactosamine; N-Acetylneuraminate; D-Mannose 6-phosphate; GDP-L-fucose; CDP-glucose; UDP-D-galacturonate; D-Mannose 1-phosphate; N-Acetyl-D-mannosamine; dTDP-4-dehydro-beta-L-rhamnose; dTDP-glucose; UDP-N-acetyl-D-mannosamine; CDP-4-dehydro-6-deoxy-D-glucose; GDP-4-dehydro-6-deoxy-D-mannose; CDP-abequose; UDP-L-iduronate; GDP-6-deoxy-D-talose; GDP-6-deoxy-D-mannose; dTDP-6-deoxy-beta-L-talose; dTDP-L-rhamnose; CDP-3,6-dideoxy-D-glucose; CDP-3,6-dideoxy-D-mannose; UDP-alpha-D-galactofuranose; dTDP-4-amino-4,6-dideoxy-D-glucose; CDP-4-dehydro-3,6-dideoxy-D-glucose; dTDP-4-amino-4,6-dideoxy-D-galactose; N-Acetyl-alpha-D-glucosamine 1-phosphate; UDP-N-acetyl-2-amino-2-deoxy-D-glucuronate; UDP-2-acetamido-4-dehydro-2,6-dideoxyglucose; UDP-2-acetamido-4-amino-2,4,6-trideoxy-alpha-D-glucose; dTDP-4-acetamido-4,6-dideoxy-D-glucose; UDP-N-acetyl-D-mannosaminouronate; dTDP-D-fucose; dTDP-4-oxo-6-deoxy-D-glucose; dTDP-3-oxo-6-deoxy-D-glucose; dTDP-3-amino-3,6-dideoxy-D-glucose; UDP-N-acetyl-D-galactosaminuronic acid; CDP-4-dehydro-3,6-dideoxy-D-glucose epimer; CDP-ascarylose; UDP-2,3-diacetamido-2,3-dideoxy-alpha-D-glucuronate; UDP-2,3-diacetamido-2,3-dideoxy-alpha-D-mannuronate; UDP-2-acetamido-2,6-dideoxy-beta-L-arabino-hexos-4-ulose; dTDP-3-amino-3,6-dideoxy-alpha-D-galactopyranose; dTDP-3-dehydro-6-deoxy-alpha-D-galactopyranose; UDP-4-amino-4,6-dideoxy-N-acetyl-beta-L-altrosamine; UDP-2,4-bis(acetamido)-2,4,6-trideoxy-beta-L-altropyranose; 2,4-Bis(acetamido)-2,4,6-trideoxy-beta-L-altropyranose; Pseudaminic acid; CMP-pseudaminic acid; dTDP-3-acetamido-3,6-dideoxy-alpha-D-galactopyranose; UDP-2-acetamido-3-amino-2,3-dideoxy-alpha-D-glucuronate; UDP-2-acetamido-2-deoxy-alpha-D-ribo-hex-3-uluronate; dTDP-4-acetamido-4,6-dideoxy-alpha-D-galactose; GDP-4-dehydro-3,6-dideoxy-alpha-D-mannose; GDP-beta-L-colitose; GDP-4-amino-4,6-dideoxy-alpha-D-mannose; GDP-4-acetamido-4,6-dideoxy-alpha-D-mannose; dTDP-alpha-D-fucofuranose; UDP-2-acetamido-2,6-dideoxy-beta-L-talose; UDP-2-acetamido-2,6-dideoxy-beta-L-lyxo-4-hexulose; UDP-N-acetyl-beta-L-fucosamine; UDP-2-acetamido-2-deoxy-alpha-D-galacturonamide; UDP-2,3-dideoxy-2-acetamido-3-acetamidino-alpha-D-mannuronic acid; UDP-2-acetamido-4-(D-alanylamino)-2,4,6-trideoxy-alpha-D-glucopyranose; UDP-2-acetamido-4-(D-alanylamino)-2,4,6-trideoxy-alpha-D-mannopyranose; 2-Acetamido-4-(D-alanylamino)-2,4,6-trideoxy-D-mannopyranose; 5-N-Acetyl-7-N-(D-alanyl)-legionaminic acid; CMP-5-N-acetyl-7-N-(D-alanyl)-legionaminic acid; UDP-2,4-diacetamido-2,4,6-trideoxy-beta-L-idose; UDP-2,4-diacetamido-2,4,6-trideoxy-beta-L-gulose; 2,4-Diacetamido-2,4,6-trideoxy-beta-L-gulose; 5,7-Diacetamido-3,5,7,9-tetradeoxy-L-glycero-D-galacto-non-2-ulosonic acid; CMP-5,7-diacetamido-3,5,7,9-tetradeoxy-L-glycero-D-galacto-non-2-ulosonic acid; dTDP-3-acetamido-3,6-dideoxy-alpha-D-glucose; UDP-2-acetamido-2,6-dideoxy-beta-L-mannose; UDP-2-acetamido-2,6-dideoxy-beta-L-glucose; UDP-2-acetamido-2,6-dideoxy-alpha-D-galactose; UDP-2-acetamido-2,6-dideoxy-alpha-D-glucose; UDP-2,6-dideoxy-2-acetamidino-beta-L-galactose; UDP-4-amino-4,6-dideoxy-N-acetyl-beta-L-idosamine; GDP-N-formyl-alpha-D-perosamine; UDP-2-acetamido-4-amino-2,4,6-trideoxy-D-galactose; UDP-2-acetamido-2-deoxy-L-altruronic acid

[Modules complete in this genome]
  CMP-KDO biosynthesis, ribulose-5P => CMP-KDO (M00063)
  dTDP-L-Rha biosynthesis, Glc-1P => dTDP-L-Rha (M00793)

[Related pathways]
  Amino sugar and nucleotide sugar metabolism
